A KEGG organism pathway
Organism: Pyrodictium abyssi (Prokaryotes > Archaea > Thermoproteota > Pyrodictium)
Projected from a reference pathway through KEGG orthologs, so not all of it need apply to this organism.

Reactions:
- 4-Deoxy-L-threo-hex-4-enopyranuronate <=> 5-Dehydro-4-deoxy-D-glucuronate (R13196, EC 4.2.99.25). Catalysed by unsaturated pyranuronate lyase: PABY_05390.
- D-Ribulose 1-phosphate <=> Glycerone phosphate + Glycolaldehyde (R12696, EC 4.1.2.17). Catalysed by L-fuculose-phosphate aldolase: PABY_11790.

Compounds on the reference map, across all species:
Pyruvate; 2-Oxoglutarate; UDP-glucose; D-Glucose 1-phosphate; Glycerone phosphate; Glycerol; UDP-glucuronate; D-Xylose; D-Glucuronate; D-Ribulose 5-phosphate; 2-Dehydro-3-deoxy-D-gluconate; D-Arabinose; D-Xylulose 5-phosphate; L-Arabinose; Glycolaldehyde; D-Ribulose; D-Xylulose; L-Xylulose; D-Galacturonate; Xylitol; 2,5-Dioxopentanoate; Pectate; Ribitol; D-Lyxose; D-Xylonate; L-Ribulose; D-Mannonate; L-Arabitol; D-Tagaturonate; 3-Dehydro-L-gulonate; Pectin; CDP-ribitol; L-Gulonate; D-Altronate; D-Fructuronate; D-Ribitol 5-phosphate; L-Ribulose 5-phosphate; L-Lyxose; D-Arabitol; D-Xylonolactone; Digalacturonate; L-Glyceraldehyde; D-Xylono-1,4-lactone; beta-D-Glucuronoside; L-Xylulose 5-phosphate; 2-Dehydro-3-deoxy-D-xylonate; 5-Dehydro-4-deoxy-D-glucuronate; (4S)-4,6-Dihydroxy-2,5-dioxohexanoate; (4R,5S)-4,5,6-Trihydroxy-2,3-dioxohexanoate; D-Glucuronate 1-phosphate; L-Xylonate; L-Lyxonate; 4-(4-Deoxy-alpha-D-gluc-4-enuronosyl)-D-galacturonate; L-Xylulose 1-phosphate; 3-Dehydro-L-gulonate 6-phosphate; L-Galactonate; 2-Dehydro-3-deoxy-L-galactonate; 3,6-Anhydro-alpha-L-galactopyranose; 3,6-Anhydro-L-galactonate; D-Ribulose 1-phosphate; 4-Deoxy-L-threo-hex-4-enopyranuronate

Name of this pathway: Pentose and glucuronate interconversions - Pyrodictium abyssi
KEGG pathway pabi00040
Class: Metabolism > Carbohydrate metabolism

Related pathways:
- Glycolysis / Gluconeogenesis; Citrate cycle (TCA cycle); Pentose phosphate pathway; Galactose metabolism; Amino sugar and nucleotide sugar metabolism; Inositol phosphate metabolism; Riboflavin metabolism
